A KEGG organism pathway
Organism: Pontibacter sp. SGAir0037 (Prokaryotes > Bacteria > Bacteroidota > Pontibacter)
The steps and any description are KEGG's general ones. This genome's genes are matched to them by orthology.
Only part of this genome's gene assignments is listed here.

Reactions
Pyridoxine phosphate => Pyridoxal phosphate. Pyridoxine phosphate + Oxygen <=> Hydrogen peroxide + Pyridoxal phosphate (R00278, EC 1.4.3.5). Catalysed by pyridoxamine 5'-phosphate oxidase: pdxH (C1N53_05940).
O-Phospho-4-hydroxy-L-threonine => 4-Hydroxy-L-threonine. O-Phospho-4-hydroxy-L-threonine + H2O <=> 4-Hydroxy-L-threonine + Orthophosphate (R05086, EC 4.2.3.1). Catalysed by threonine synthase: C1N53_05435.
Pyridoxine <=> Pyridoxal. Pyridoxine + Oxygen <=> Pyridoxal + Hydrogen peroxide (R01711, EC 1.4.3.5). Catalysed by pyridoxamine 5'-phosphate oxidase: pdxH.
Pyridoxamine phosphate => Pyridoxal phosphate. Pyridoxamine phosphate + H2O + Oxygen <=> Pyridoxal phosphate + Ammonia + Hydrogen peroxide (R00277, EC 1.4.3.5). Catalysed by pyridoxamine 5'-phosphate oxidase: pdxH.
Pyridoxamine <=> Pyridoxal. Pyridoxamine + H2O + Oxygen <=> Pyridoxal + Ammonia + Hydrogen peroxide (R01710, EC 1.4.3.5). Catalysed by pyridoxamine 5'-phosphate oxidase: pdxH.

Name of this pathway: Vitamin B6 metabolism - Pontibacter sp. SGAir0037
KEGG pathway pont00750
Class: Metabolism > Metabolism of cofactors and vitamins
